PpGpp biosynthesis in Arthrobacter globiformis NBRC 12137

Class: Purine metabolism. Proteins placed by automatic annotation (unreviewed entries).

Sub-pathway: ppGpp from GTP
Step 1 of 2: GTP diphosphokinase (EC 2.7.6.5). Genes: relA (ARGLB_039_00270, H0QKU1)
  GTP + ATP = guanosine 3'-diphosphate 5'-triphosphate + AMP [RHEA:22088]
